Organism: Macrococcus hajekii. Proteins placed by automatic annotation (unreviewed entries).

Sub-pathway: UMP from uracil
Step 1 of 1: uracil phosphoribosyltransferase (EC 2.4.2.9). Genes: upp (ERX37_10540, A0A4R6BHP8)
  UMP + diphosphate = 5-phospho-alpha-D-ribose 1-diphosphate + uracil [RHEA:13017]

Sub-pathway: UMP from uridine
Step 1 of 1: uridine/cytidine kinase (EC 2.7.1.48). Genes: udk (ERX37_01800, A0A4R6BMF7)
  cytidine + ATP = CMP + ADP + H(+) [RHEA:24674]
  uridine + ATP = UMP + ADP + H(+) [RHEA:16825]

Pathway: UMP biosynthesis via salvage pathway (pyrimidine metabolism) in Macrococcus hajekii.
